Lanosterol biosynthesis in Hucho hucho

Class: Terpene metabolism. Proteins placed by automatic annotation (unreviewed entries).

Sub-pathway: lanosterol from farnesyl diphosphate
Step 1 of 3: squalene synthase (EC 2.5.1.21). Genes: ENSHHUG00000048140.1 (A0A4W5RA83)
  2 (2E,6E)-farnesyl diphosphate + NADPH + H(+) = squalene + 2 diphosphate + NADP(+) [RHEA:32295]
  2 (2E,6E)-farnesyl diphosphate + NADH + H(+) = squalene + 2 diphosphate + NAD(+) [RHEA:32299]
  presqualene diphosphate + NADH + H(+) = squalene + diphosphate + NAD(+) [RHEA:22228]
  2 (2E,6E)-farnesyl diphosphate = presqualene diphosphate + diphosphate [RHEA:22672]
  presqualene diphosphate + NADPH + H(+) = squalene + diphosphate + NADP(+) [RHEA:22232]
Step 2 of 3: squalene monooxygenase (EC 1.14.14.17). Genes: ENSHHUG00000003080.1 (A0A4W5JK49), ENSHHUG00000043633.1 (A0A4W5QK65)
  squalene + reduced [NADPH--hemoprotein reductase] + O2 = (S)-2,3-epoxysqualene + oxidized [NADPH--hemoprotein reductase] + H2O + H(+) [RHEA:25282]
